Organism: Clostridium saccharobutylicum DSM 13864. Proteins placed by automatic annotation (unreviewed entries).

Member: glycerol-3-phosphate dehydrogenase [NAD(P)(+)] (EC 1.1.1.94); glycerol-3-phosphate dehydrogenase (NAD(+)) (EC 1.1.1.8). Genes: gpsA1 (CLSA_c13560, U5MNH9)
  sn-glycerol 3-phosphate + NAD(+) = dihydroxyacetone phosphate + NADH + H(+) [RHEA:11092]
  sn-glycerol 3-phosphate + NADP(+) = dihydroxyacetone phosphate + NADPH + H(+) [RHEA:11096]

Pathway: glycerophospholipid metabolism (membrane lipid metabolism) in Clostridium saccharobutylicum DSM 13864.
